# Phenylalanine metabolism - Halosquirtibacter xylanolyticus
KEGG pathway hxy00360
Organism: Halosquirtibacter xylanolyticus (Prokaryotes > Bacteria > Bacteroidota > Halosquirtibacter)
Derived from the reference map by orthology, which does not show that the pathway is active here.
Only part of this genome's gene assignments is listed here.
Class: Metabolism > Amino acid metabolism

[Reactions]
  Phenylpyruvate <=> L-Phenylalanine. L-Phenylalanine + 2-Oxoglutarate <=> Phenylpyruvate + L-Glutamate (R00694, EC 2.6.1.9). Catalysed by histidinol-phosphate aminotransferase: hisC (K5X82_08475).
